Polypeptide chain elongation in Solidesulfovibrio fructosivorans JJ]

Class: Protein biosynthesis. Proteins placed by automatic annotation (unreviewed entries).

Other members. Genes: efp (DesfrDRAFT_2796, E1JYU7)
